L-proline biosynthesis in Balaenoptera physalus

Class: Amino-acid biosynthesis. Proteins placed by automatic annotation (unreviewed entries).

Sub-pathway: L-glutamate 5-semialdehyde from L-glutamate
Step 2 of 2: glutamate-5-semialdehyde dehydrogenase (EC 1.2.1.41); glutamate 5-kinase (EC 2.7.2.11). Genes: E2I00_008657 (A0A643BR58)
  L-glutamate 5-semialdehyde + phosphate + NADP(+) = L-glutamyl 5-phosphate + NADPH + H(+) [RHEA:19541]
  L-glutamate + ATP = L-glutamyl 5-phosphate + ADP [RHEA:14877]

Sub-pathway: L-glutamate 5-semialdehyde from L-ornithine
Step 1 of 1: ornithine aminotransferase (EC 2.6.1.13). Genes: E2I00_015284 (A0A643CHC1)
  a 2-oxocarboxylate + L-ornithine = L-glutamate 5-semialdehyde + an L-alpha-amino acid [RHEA:13877]
  L-ornithine + 2-oxoglutarate = L-glutamate 5-semialdehyde + L-glutamate [RHEA:25160]

Sub-pathway: L-proline from L-glutamate 5-semialdehyde
Step 1 of 1: pyrroline-5-carboxylate reductase (EC 1.5.1.2). Genes: E2I00_012920 (A0A643C7G0)
  L-proline + NAD(+) = (S)-1-pyrroline-5-carboxylate + NADH + 2 H(+) [RHEA:14105]
  L-proline + NADP(+) = (S)-1-pyrroline-5-carboxylate + NADPH + 2 H(+) [RHEA:14109]
Step 1 of 1: pyrroline-5-carboxylate reductase (EC 1.5.1.2). Genes: E2I00_004881 (A0A643BUS3), E2I00_000163 (A0A6A1QA80)
  L-proline + NADP(+) = (S)-1-pyrroline-5-carboxylate + NADPH + 2 H(+) [RHEA:14109]
  L-proline + NAD(+) = (S)-1-pyrroline-5-carboxylate + NADH + 2 H(+) [RHEA:14105]
